MapMan bin: Solute transport > channels > AMT family > ammonium transporter (AMT1)
Species: Glycine max
Database: MapMan bin assignment (MapMan store resource 533)
Identifier: 24.3.4.1
Parent bin: Solute transport > channels > AMT family

Genes assigned to this bin (5):
AMT1.2, AMT1.3, AMT1.4, AMT1.5, glyma.20g221400
